Geraniol degradation in Burkholderia cenocepacia MC0 3
Subsystem of AGORA2 Burkholderia cenocepacia MC0 3, a genome-scale metabolic model of Burkholderia cenocepacia MC0 3, version 2.01. It holds 3 reactions and 16 genes.

reaction | equation | compartment | EC | gene rule | PMID
geranyl-diphosphate diphosphate-lyase [(3R)-linalool-forming] | Geranyl diphosphate + Water <=> (3R)-Linalool + Diphosphate | cytosol | - | BCENMC03_RS11740 or BLS50_RS13235 [WP_006478230.1] | -
geranial:NAD+ oxidoreductase | Water + Nicotinamide adenine dinucleotide + trans-Citral <=> Geranic acid + 2 proton + Nicotinamide adenine dinucleotide - reduced | cytosol | - | asd [WP_012338485.1] or BCENMC03_RS18085 | -
3-hydroxy-5-methylhex-4-enoyl-CoA:NAD+ oxidoreductase | 3-Hydroxy-5-methylhex-4-enoyl-CoA + Nicotinamide adenine dinucleotide <=> 5-Methyl-3-oxo-4-hexenoyl-CoA + proton + Nicotinamide adenine dinucleotide - reduced | cytosol | - | WP_012328689.1 or BCENMC03_RS09710 or BCENMC03_RS14640 or WP_012337360.1 or WP_012329286.1 or BCENMC03_RS13920 or BCENMC03_RS33565 or BCENMC03_RS06290 or WP_012339869.1 or WP_012329206.1 or BCENMC03_RS26245 or WP_012328223.1 | -